Organism: Cytospora leucostoma. Proteins placed by automatic annotation (unreviewed entries).

Sub-pathway: L-homocysteine from S-adenosyl-L-homocysteine
Step 1 of 1: adenosylhomocysteinase (EC 3.13.2.1). Genes: VPNG_06598 (A0A423WUX6)
  S-adenosyl-L-homocysteine + H2O = L-homocysteine + adenosine [RHEA:21708]

Pathway: L-homocysteine biosynthesis (amino-acid biosynthesis) in Cytospora leucostoma.
